One subsystem of AGORA2 Lysinibacillus sphaericus 2362, a genome-scale metabolic model of Lysinibacillus sphaericus 2362, version 2.01: 4 reactions and 3 genes.
Reactions are grouped by the subsystem they have in other AGORA2 strains.

reaction | equation | compartment | EC | gene rule | PMID
diaminopimelate decarboxylase | meso-2,6-Diaminoheptanedioate + H+ → CO2 + L-lysine | cytoplasm | 4.1.1.20 | Lysinibacillus_sphaericus_2362__.RAST.CDS.452 | -
Lysine 2,3-aminomutase (EC 5.4.3.2) | L-lysine ⇌ (3S)-3,6-Diaminohexanoate | cytoplasm | 5.4.3.2 | Lysinibacillus_sphaericus_2362__.RAST.CDS.2023 | -
lysine decarboxylase | H+ + L-lysine → 1,5-Diaminopentane + CO2 | cytoplasm | 4.1.1.18 | Lysinibacillus_sphaericus_2362__.RAST.CDS.122 | -
L-2-Amino-6-oxopimelate conversion to 2,3,4,5-Tetrahydrodipicolinate (spontaneous) | L-2-Amino-6-oxopimelate → H2O + H+ + 2,3,4,5-Tetrahydrodipicolinate | cytoplasm | - | - | -

Genes: Lysinibacillus_sphaericus_2362__.RAST.CDS.452, Lysinibacillus_sphaericus_2362__.RAST.CDS.2023, Lysinibacillus_sphaericus_2362__.RAST.CDS.122

Subsystem: Lysine metabolism